L-isoleucine biosynthesis in Acinetobacter guerrae

Class: Amino-acid biosynthesis. Proteins placed by automatic annotation (unreviewed entries).

Sub-pathway: 2-oxobutanoate from L-threonine
Step 1 of 1: threonine ammonia-lyase (EC 4.3.1.19). Genes: ilvA (D7V21_11150, A0A3A8ECW4)
  L-threonine = 2-oxobutanoate + NH4(+) [RHEA:22108]

Sub-pathway: L-isoleucine from 2-oxobutanoate
Step 1 of 4: acetolactate synthase (EC 2.2.1.6). Genes: D7V21_00115 (A0A3A8EZ69), ilvN (D7V21_00120, A0A3A8F4E8)
  2 pyruvate + H(+) = (2S)-2-acetolactate + CO2 [RHEA:25249]
Step 2 of 4: ketol-acid reductoisomerase (NADP(+)) (EC 1.1.1.86); ketol-acid reductoisomerase [NAD(P)(+)] (EC 1.1.1.383). Genes: ilvC (D7V21_00125, A0A3A8EMC4)
  (2R)-2,3-dihydroxy-3-methylbutanoate + NADP(+) = (2S)-2-acetolactate + NADPH + H(+) [RHEA:22068]
  (2R,3R)-2,3-dihydroxy-3-methylpentanoate + NADP(+) = (S)-2-ethyl-2-hydroxy-3-oxobutanoate + NADPH + H(+) [RHEA:13493]
Step 3 of 4: dihydroxy-acid dehydratase (EC 4.2.1.9). Genes: ilvD (D7V21_14925, A0A3A8EBV2)
  (2R)-2,3-dihydroxy-3-methylbutanoate = 3-methyl-2-oxobutanoate + H2O [RHEA:24809]
  (2R,3R)-2,3-dihydroxy-3-methylpentanoate = (S)-3-methyl-2-oxopentanoate + H2O [RHEA:27694]
Step 4 of 4: branched-chain-amino-acid transaminase (EC 2.6.1.42). Genes: ilvE (D7V21_08145, A0A3A8EH22)
  L-valine + 2-oxoglutarate = 3-methyl-2-oxobutanoate + L-glutamate [RHEA:24813]
  L-leucine + 2-oxoglutarate = 4-methyl-2-oxopentanoate + L-glutamate [RHEA:18321]
  L-isoleucine + 2-oxoglutarate = (S)-3-methyl-2-oxopentanoate + L-glutamate [RHEA:24801]
